Organism: Chenopodium quinoa
Source: MapMan bin assignment (MapMan store resource 546)

Genes assigned to this bin (76):
aur62000873-ra, aur62000874-ra, aur62000875-ra, aur62000876-ra, aur62000877-ra, aur62000878-ra, aur62000879-ra, aur62000880-ra, aur62000885-ra, aur62000887-ra, aur62001298-ra, aur62001395-ra, aur62003619-ra, aur62004417-ra, aur62005087-ra, aur62005088-ra, aur62005096-ra, aur62005097-ra, aur62005098-ra, aur62005100-ra, aur62005101-ra, aur62005102-ra, aur62005103-ra, aur62006389-ra, aur62007008-ra,
aur62008244-ra, aur62008443-ra, aur62010177-ra, aur62010933-ra, aur62010949-ra, aur62011386-ra, aur62011725-ra, aur62011883-ra, aur62012053-ra, aur62012903-ra, aur62013178-ra, aur62013394-ra, aur62013786-ra, aur62015272-ra, aur62016674-ra, aur62017929-ra, aur62018069-ra, aur62018702-ra, aur62018981-ra, aur62018985-ra, aur62018986-ra, aur62018987-ra, aur62018988-ra, aur62019872-ra, aur62021327-ra,
aur62021445-ra, aur62021647-ra, aur62023370-ra, aur62024069-ra, aur62024724-ra, aur62025610-ra, aur62026228-ra, aur62026410-ra, aur62027195-ra, aur62027198-ra, aur62027822-ra, aur62027827-ra, aur62027828-ra, aur62027829-ra, aur62030997-ra, aur62033243-ra, aur62033362-ra, aur62038005-ra, aur62038545-ra, aur62039748-ra, aur62039966-ra, aur62041218-ra, aur62043996-ra, aur62044198-ra, aur62044528-ra,
aur62044672-ra

MapMan bin: Protein homeostasis > ubiquitin-proteasome system > ubiquitin-fold protein conjugation > ubiquitin conjugation (ubiquitylation) > ubiquitin-ligase E3 activities > RING-domain E3 ligase activities > RING-H2-class ligase activities > ATL-subclass ligase
Identifier: 19.2.2.1.4.3.3.1
Parent bin: Protein homeostasis > ubiquitin-proteasome system > ubiquitin-fold protein conjugation > ubiquitin conjugation (ubiquitylation) > ubiquitin-ligase E3 activities > RING-domain E3 ligase activities > RING-H2-class ligase activities
